Cationic antimicrobial peptide (CAMP) resistance - Chromobacterium paludis
KEGG pathway chrm01503
Organism: Chromobacterium paludis (Prokaryotes > Bacteria > Betaproteobacteria > Chromobacterium)
The steps and any description are KEGG's general ones. This genome's genes are matched to them by orthology.
Class: Human Diseases > Drug resistance: antimicrobial

[Interactions and regulation (reference wiring, genes placed by orthology)]
* FYK34_16440 [acrA]/FYK34_03285 [acrA]/FYK34_16300 [acrA] binds FYK34_16445 [acrB]/FYK34_03280 [acrB].
* The complex of FYK34_16440 [acrA]/FYK34_03285 [acrA]/FYK34_16300 [acrA] + FYK34_16445 [acrB]/FYK34_03280 [acrB] binds FYK34_14320 [tolC].
* lpxA activates KDO2-lipid A.

[Genes]
* FYK34_15195: glycosyltransferase [K10012; EC 2.4.2.53]
* FYK34_15215: 4-deoxy-4-formamido-L-arabinose-phosphoundecaprenol deformylase [K13014; EC 3.5.1.-]
* FYK34_13900: AMIN domain-containing protein [K01448; EC 3.5.1.28]
* FYK34_04835: L,D-transpeptidase [K19236]
* FYK34_05225: DegQ family serine endoprotease [K04771; EC 3.4.21.107]
* FYK34_10695: DegQ family serine endoprotease [K04771; EC 3.4.21.107]
* FYK34_00110: thiol:disulfide interchange protein DsbA/DsbL [K03673; EC 1.8.4.15]
* FYK34_20265: thiol:disulfide interchange protein DsbA/DsbL [K03673; EC 1.8.4.15]
* FYK34_16440: efflux RND transporter periplasmic adaptor subunit [K03585]
* FYK34_03285: efflux RND transporter periplasmic adaptor subunit [K03585]
* FYK34_16300: efflux RND transporter periplasmic adaptor subunit [K03585]
* FYK34_16445: multidrug efflux RND transporter permease subunit [K18138]
* FYK34_03280: MMPL family transporter [K18138]
* FYK34_14320: TolC family outer membrane protein [K12340]
* lpxA (FYK34_06400): acyl-ACP--UDP-N-acetylglucosamine O-acyltransferase [K00677; EC 2.3.1.129]
